A KEGG organism pathway
Organism: Streptomyces lunaelactis (Prokaryotes > Bacteria > Actinomycetota > Streptomyces)
Derived from the reference map by orthology, which does not show that the pathway is active here.

Genes
* nth (SLUN_21920): endonuclease III [K10773; EC 3.2.2.-, 4.2.99.18]
* SLUN_05245: uracil-DNA glycosylase [K03648; EC 3.2.2.27]
* SLUN_05940: uracil-DNA glycosylase [K03648; EC 3.2.2.27]
* SLUN_22600: adenine glycosylase [K03575; EC 3.2.2.31]
* SLUN_08610: DNA-3-methyladenine glycosylase [K03652; EC 3.2.2.21]
* SLUN_28290: DNA-formamidopyrimidine glycosylase [K10563; EC 3.2.2.23, 4.2.99.18]
* SLUN_34880: endonuclease VIII [K10563; EC 3.2.2.23, 4.2.99.18]
* SLUN_13380: DNA glycosylase [K05522; EC 3.2.2.-, 4.2.99.18]
* SLUN_29165: DNA glycosylase [K05522; EC 3.2.2.-, 4.2.99.18]
* SLUN_04185: Fe-S cluster assembly protein HesB [K01247; EC 3.2.2.21]
* SLUN_32425: DNA-3-methyladenine glycosylase [K13529; EC 3.2.2.21]
* SLUN_34455: AraC family transcriptional regulator [K13529; EC 3.2.2.21]
* SLUN_26070: DNA-3-methyladenine glycosylase I [K01246; EC 3.2.2.20]
* SLUN_05695: hypothetical protein [K03649; EC 3.2.2.28]
* xth (SLUN_16340): exodeoxyribonuclease III [K01142; EC 3.1.11.2]
* xth (SLUN_32270): exodeoxyribonuclease III [K01142; EC 3.1.11.2]
* SLUN_10360: endonuclease IV [K01151; EC 3.1.21.2]
* SLUN_09660: DNA polymerase I [K02335; EC 2.7.7.7]
* SLUN_02965: DNA ligase (NAD(+)) LigA [K01972; EC 6.5.1.2]
* SLUN_27825: DNA ligase (NAD(+)) LigA [K01972; EC 6.5.1.2]

The pathway described above: Base excision repair - Streptomyces lunaelactis
KEGG pathway slk03410
Class: Genetic Information Processing > Replication and repair
